Organism: Thalassotalea euphylliae. Proteins placed by automatic annotation (unreviewed entries).

Sub-pathway: UDP-alpha-D-glucuronate from UDP-alpha-D-glucose
Step 1 of 1: UDP-glucose 6-dehydrogenase (EC 1.1.1.22). Genes: DXX94_05360 (A0A3E0TZT3)
  UDP-alpha-D-glucose + 2 NAD(+) + H2O = UDP-alpha-D-glucuronate + 2 NADH + 3 H(+) [RHEA:23596]

Pathway: UDP-alpha-D-glucuronate biosynthesis (nucleotide-sugar biosynthesis) in Thalassotalea euphylliae.
